CTP biosynthesis via salvage pathway in Salegentibacter salegens

Class: Pyrimidine metabolism. Proteins placed by automatic annotation (unreviewed entries).

Sub-pathway: CTP from cytidine
Step 1 of 3: uridine/cytidine kinase (EC 2.7.1.48). Genes: SAMN05878281_0169 (A0A1M7HJX8)
  cytidine + ATP = CMP + ADP + H(+) [RHEA:24674]
  uridine + ATP = UMP + ADP + H(+) [RHEA:16825]
